Organism: Coprobacter fastidiosus JCM 33896, genome GCF_030296935.1 (Bacteroidota); 19 of 26 orthologous groups of one pathway present.

- AlaS, Alanyl-tRNA synthetase (COG0013; EC 6.1.1.7): QUE35_RS10165 (WP_031258594.1, 154 aa), QUE35_RS10470 (WP_031258358.1, 873 aa)
  tRNA(Ala) + L-alanine + ATP = L-alanyl-tRNA(Ala) + AMP + diphosphate
- AsnS, Aspartyl/asparaginyl-tRNA synthetase (COG0017; EC 6.1.1.22): QUE35_RS10865 (WP_009319068.1, 468 aa)
  tRNA(Asn) + L-asparagine + ATP = L-asparaginyl-tRNA(Asn) + AMP + diphosphate + H(+)
- ArgS, Arginyl-tRNA synthetase (COG0018; EC 6.1.1.19): QUE35_RS09595 (WP_009318460.1, 597 aa)
  tRNA(Arg) + L-arginine + ATP = L-arginyl-tRNA(Arg) + AMP + diphosphate
- AspS, Aspartyl-tRNA synthetase (COG0173; EC 6.1.1.12): QUE35_RS02200 (WP_009317046.1, 585 aa)
  tRNA(Asp) + L-aspartate + ATP = L-aspartyl-tRNA(Asp) + AMP + diphosphate
- CysS, Cysteinyl-tRNA synthetase (COG0215; EC 6.1.1.16): QUE35_RS09655 (WP_022600204.1, 492 aa)
  tRNA(Cys) + L-cysteine + ATP = L-cysteinyl-tRNA(Cys) + AMP + diphosphate
- GRS1, Glycyl-tRNA synthetase (COG0423; EC 6.1.1.14): QUE35_RS10400 (WP_009319174.1, 516 aa)
  tRNA(Gly) + glycine + ATP = glycyl-tRNA(Gly) + AMP + diphosphate
- HisS, Histidyl-tRNA synthetase (COG0124; EC 6.1.1.21): QUE35_RS10640 (WP_022600693.1, 453 aa)
  tRNA(His) + L-histidine + ATP = L-histidyl-tRNA(His) + AMP + diphosphate + H(+)
- IleS, Isoleucyl-tRNA synthetase (COG0060; EC 6.1.1.5): QUE35_RS03485 (WP_031258507.1, 1141 aa)
  tRNA(Ile) + L-isoleucine + ATP = L-isoleucyl-tRNA(Ile) + AMP + diphosphate
- LeuS, Leucyl-tRNA synthetase (COG0495; EC 6.1.1.4): QUE35_RS09180 (WP_022600076.1, 922 aa)
  tRNA(Leu) + L-leucine + ATP = L-leucyl-tRNA(Leu) + AMP + diphosphate
- LysU, Lysyl-tRNA synthetase (class II) (COG1190; EC 6.1.1.6): QUE35_RS10885 (WP_031258456.1, 575 aa)
  tRNA(Lys) + L-lysine + ATP = L-lysyl-tRNA(Lys) + AMP + diphosphate
- MetG, Methionyl-tRNA synthetase (COG0143; EC 6.1.1.10): QUE35_RS08875 (WP_256998622.1, 685 aa)
  tRNA(Met) + L-methionine + ATP = L-methionyl-tRNA(Met) + AMP + diphosphate
- PheS, Phenylalanyl-tRNA synthetase alpha subunit (COG0016; EC 6.1.1.20): QUE35_RS01800 (WP_009316947.1, 339 aa)
  tRNA(Phe) + L-phenylalanine + ATP = L-phenylalanyl-tRNA(Phe) + AMP + diphosphate + H(+)
- PheT, Phenylalanyl-tRNA synthetase beta subunit (COG0072; EC 6.1.1.20): QUE35_RS04775 (WP_022602812.1, 822 aa)
  tRNA(Phe) + L-phenylalanine + ATP = L-phenylalanyl-tRNA(Phe) + AMP + diphosphate + H(+)
- ProS, Prolyl-tRNA synthetase (COG0442; EC 6.1.1.15): QUE35_RS01215 (WP_009316820.1, 493 aa)
  tRNA(Pro) + L-proline + ATP = L-prolyl-tRNA(Pro) + AMP + diphosphate
- SerS, Seryl-tRNA synthetase (COG0172; EC 6.1.1.11): QUE35_RS08100 (WP_009318123.1, 423 aa)
  (1) tRNA(Ser) + L-serine + ATP = L-seryl-tRNA(Ser) + AMP + diphosphate + H(+). (2) tRNA(Sec) + L-serine + ATP = L-seryl-tRNA(Sec) + AMP + diphosphate + H(+)
- TrpS, Tryptophanyl-tRNA synthetase (COG0180; EC 6.1.1.2): QUE35_RS07465 (WP_009317989.1, 364 aa)
  tRNA(Trp) + L-tryptophan + ATP = L-tryptophyl-tRNA(Trp) + AMP + diphosphate + H(+)
- TyrS, Tyrosyl-tRNA synthetase (COG0162; EC 6.1.1.1): QUE35_RS09285 (WP_022600114.1, 430 aa)
  tRNA(Tyr) + L-tyrosine + ATP = L-tyrosyl-tRNA(Tyr) + AMP + diphosphate + H(+)
- ThrS, Threonyl-tRNA synthetase (COG0441; EC 6.1.1.3): QUE35_RS02580 (WP_031258617.1, 646 aa)
  tRNA(Thr) + L-threonine + ATP = L-threonyl-tRNA(Thr) + AMP + diphosphate + H(+)
- ValS, Valyl-tRNA synthetase (COG0525; EC 6.1.1.9): QUE35_RS02325 (WP_022602659.1, 873 aa)
  tRNA(Val) + L-valine + ATP = L-valyl-tRNA(Val) + AMP + diphosphate
Not found in this genome: GatA (COG0154), GatB (COG0064), GatC (COG0721), GlyS (COG0751), GlyQ (COG0752), LysS (COG1384), SepRS (COG2024)

Pathway or system: Aminoacyl-tRNA synthetases.
